Carotenoid biosynthesis - Streptomyces rubrolavendulae
KEGG pathway srn00906
Organism: Streptomyces rubrolavendulae (Prokaryotes > Bacteria > Actinomycetota > Streptomyces)
The steps and any description are KEGG's general ones. This genome's genes are matched to them by orthology.
Class: Metabolism > Metabolism of terpenoids and polyketides

[Lycopene biosynthesis, geranylgeranyl-PP => lycopene (module M00097, complete in this genome)]
1) Geranylgeranyl diphosphate => Prephytoene diphosphate. 2 Geranylgeranyl diphosphate <=> Diphosphate + Prephytoene diphosphate (R02065, EC 2.5.1.32). Catalysed by 15-cis-phytoene synthase: crtB_2 (A4G23_05039), crtB_3 (A4G23_05083).
2) Prephytoene diphosphate => 15-cis-Phytoene. Prephytoene diphosphate <=> Diphosphate + 15-cis-Phytoene (R04218, EC 2.5.1.32). Catalysed by 15-cis-phytoene synthase: crtB_2, crtB_3.
3) 15-cis-Phytoene => 15,9'-dicis-Phytofluene. Reaction R09653. No gene is listed for this step.
4) 15,9'-dicis-Phytofluene => 9,15,9'-tricis-zeta-Carotene. Reaction R09654. No gene is listed for this step.
5) 9,15,9'-tricis-zeta-Carotene => 9,9'-dicis-zeta-Carotene. Reaction R09655. No gene is listed for this step.
6) 9,9'-dicis-zeta-Carotene => 7,9,9'-tricis-Neurosporene. Reaction R09656. No gene is listed for this step.
7) 7,9,9'-tricis-Neurosporene => 7,9,7',9'-tetracis-Lycopene. Reaction R09658. No gene is listed for this step.
8) 7,9,7',9'-tetracis-Lycopene => Lycopene. Reaction R07512. No gene is listed for this step.
9) From the product of step 2: 15-cis-Phytoene => all-trans-Phytofluene. 15-cis-Phytoene + Acceptor <=> all-trans-Phytofluene + Reduced acceptor (R09692, EC 1.3.99.28, 1.3.99.29, 1.3.99.31). Catalysed by phytoene desaturase: carA2 (A4G23_05084).
10) all-trans-Phytofluene => all-trans-zeta-Carotene. all-trans-Phytofluene + Acceptor <=> all-trans-zeta-Carotene + Reduced acceptor (R04787, EC 1.3.99.28, 1.3.99.29, 1.3.99.31). Catalysed by phytoene desaturase: carA2.
11) all-trans-zeta-Carotene => all-trans-Neurosporene. all-trans-zeta-Carotene + Reduced acceptor + Oxygen <=> all-trans-Neurosporene + 2 H2O + Acceptor (R04798, EC 1.3.99.26, 1.3.99.28, 1.3.99.31). Catalysed by phytoene desaturase: carA2.
12) all-trans-Neurosporene => Lycopene. all-trans-Neurosporene + Reduced acceptor + Oxygen <=> Lycopene + Acceptor + 2 H2O (R04800, EC 1.3.99.26, 1.3.99.31). Catalysed by phytoene desaturase: carA2.

[Zeaxanthin biosynthesis, lycopene => beta-carotene => zeaxanthin (module M01045, partly present)]
1) Lycopene <=> gamma-Carotene (R05341, EC 5.5.1.19). Catalysed by lycopene beta-cyclase: A4G23_05079.
2) gamma-Carotene <=> beta-Carotene (R03824, EC 5.5.1.19). Catalysed by lycopene beta-cyclase: A4G23_05079.
3) beta-Carotene => beta-Cryptoxanthin. Reaction R07558. No gene is listed for this step.
4) beta-Cryptoxanthin => Zeaxanthin. Reaction R07559. No gene is listed for this step.

[Further reactions]
  delta-Carotene <=> alpha-Carotene (R06962, EC 5.5.1.19). Catalysed by lycopene beta-cyclase: A4G23_05079.
  Prephytoene diphosphate => 15-cis-Phytoene. Prephytoene diphosphate <=> all-trans-Phytoene + Diphosphate (R07270, EC 2.5.1.32). Catalysed by 15-cis-phytoene synthase: crtB_2, crtB_3.
  all-trans-Neurosporene <=> beta-Zeacarotene (R04801, EC 5.5.1.19). Catalysed by lycopene beta-cyclase: A4G23_05079.
  beta-Zeacarotene <=> 7,8-Dihydro-beta-carotene (R07856, EC 5.5.1.19). Catalysed by lycopene beta-cyclase: A4G23_05079.
  gamma-Carotene => Chlorobactene. gamma-Carotene + 2 Acceptor <=> Chlorobactene + 2 Reduced acceptor (R07541, EC 1.3.99.39). Catalysed by carotenoid phi-ring synthase / carotenoid chi-ring synthase: pds (A4G23_05081).
  beta-Carotene => beta-Isorenieratene. beta-Carotene + 2 Acceptor <=> beta-Isorenieratene + 2 Reduced acceptor (R07857, EC 1.3.99.39). Catalysed by carotenoid phi-ring synthase / carotenoid chi-ring synthase: pds.
  beta-Isorenieratene => Isorenieratene. beta-Isorenieratene + 2 Acceptor <=> Isorenieratene + 2 Reduced acceptor (R07858, EC 1.3.99.39). Catalysed by carotenoid phi-ring synthase / carotenoid chi-ring synthase: pds.

[Modules complete in this genome]
  Lycopene biosynthesis, geranylgeranyl-PP => lycopene (M00097)
